A KEGG organism pathway
Organism: Actinoplanes oblitus (Prokaryotes > Bacteria > Actinomycetota > Actinoplanes)
Genes are placed on KEGG's reference pathway by orthology. The organism may not use every step.
Only part of this genome's gene assignments is listed here.

Reaction sequence 1:
1. Chorismate => 3-[(1-Carboxyvinyl)oxy]benzoate. Chorismate <=> 3-[(1-Carboxyvinyl)oxy]benzoate + H2O (R10666, EC 4.2.1.151). Catalysed by chorismate dehydratase: ACTOB_000227.
2. 3-[(1-Carboxyvinyl)oxy]benzoate => 6-Amino-6-deoxyfutalosine. S-Adenosyl-L-methionine + 3-[(1-Carboxyvinyl)oxy]benzoate + H2O <=> 6-Amino-6-deoxyfutalosine + L-Methionine + HCO3- (R10667, EC 2.5.1.120). Catalysed by aminodeoxyfutalosine synthase: mqnE (ACTOB_000209).
3. 6-Amino-6-deoxyfutalosine => Futalosine. 6-Amino-6-deoxyfutalosine + H2O <=> Futalosine + Ammonia (R10695, EC 3.5.4.40). Catalysed by aminodeoxyfutalosine deaminase: ACTOB_005220, ACTOB_006822.
4. Futalosine => Dehypoxanthine futalosine. Futalosine + H2O <=> Dehypoxanthine futalosine + Hypoxanthine (R08587, EC 3.2.2.26). Catalysed by futalosine hydrolase: ACTOB_000328.
5. Dehypoxanthine futalosine => Cyclic dehypoxanthine futalosine. Dehypoxanthine futalosine + S-Adenosyl-L-methionine <=> Cyclic dehypoxanthine futalosine + 5'-Deoxyadenosine + L-Methionine (R08588, EC 1.21.98.1). Catalysed by cyclic dehypoxanthinyl futalosine synthase: mqnC (ACTOB_000234).
6. Cyclic dehypoxanthine futalosine => 1,4-Dihydroxy-6-naphthoate. Cyclic dehypoxanthine futalosine <=> 1,4-Dihydroxy-6-naphthoate + Glycerone (R08589, EC 4.1.99.29). Catalysed by 5,8-dihydroxy-2-naphthoate synthase: ACTOB_000323.

Reaction sequence 2 (genes listed for only part of it):
1. Chorismate <=> 4-Hydroxybenzoate. Reaction R01302.
2. 4-Hydroxybenzoate + all-trans-Polyprenyl diphosphate => 4-Hydroxy-3-polyprenylbenzoate. all-trans-Polyprenyl diphosphate + 4-Hydroxybenzoate <=> 4-Hydroxy-3-polyprenylbenzoate + Diphosphate (R05000, EC 2.5.1.39). Catalysed by 4-hydroxybenzoate polyprenyltransferase: mqnP (ACTOB_000198).
3. 4-Hydroxy-3-polyprenylbenzoate => 2-Polyprenylphenol. 2-Polyprenylphenol + CO2 <=> 4-Hydroxy-3-polyprenylbenzoate (R04985, EC 4.1.1.98). Catalysed by 4-hydroxy-3-polyprenylbenzoate decarboxylase: ACTOB_000197; flavin prenyltransferase: ACTOB_000199.
4. 2-Polyprenylphenol => 2-Polyprenyl-6-hydroxyphenol. Reaction R08768.
5. 2-Polyprenyl-6-hydroxyphenol => 2-Polyprenyl-6-methoxyphenol. 2-Polyprenyl-6-hydroxyphenol + S-Adenosyl-L-methionine <=> 2-Polyprenyl-6-methoxyphenol + S-Adenosyl-L-homocysteine (R08769, EC 2.1.1.222). Catalysed by 2-polyprenyl-6-hydroxyphenyl methylase / 3-demethylubiquinone-9 3-methyltransferase: ACTOB_004343.
6. 2-Polyprenyl-6-methoxyphenol => 2-Methoxy-6-all-trans-polyprenyl-1,4-benzoquinol. Reaction R12658.
7. 2-Methoxy-6-all-trans-polyprenyl-1,4-benzoquinol => 5-Methoxy-2-methyl-3-(all-trans-polyprenyl)benzene-1,4-diol. S-Adenosyl-L-methionine + 2-Methoxy-6-all-trans-polyprenyl-1,4-benzoquinol <=> S-Adenosyl-L-homocysteine + 5-Methoxy-2-methyl-3-(all-trans-polyprenyl)benzene-1,4-diol (R09737, EC 2.1.1.201). Catalysed by demethylmenaquinone methyltransferase / 2-methoxy-6-polyprenyl-1,4-benzoquinol methylase: ACTOB_000235.
8. 5-Methoxy-2-methyl-3-(all-trans-polyprenyl)benzene-1,4-diol => 3-Demethylubiquinol. Reaction R12067.
9. 3-Demethylubiquinol => Ubiquinol. S-Adenosyl-L-methionine + 3-Demethylubiquinol <=> S-Adenosyl-L-homocysteine + Ubiquinol (R12657, EC 2.1.1.64). Catalysed by 2-polyprenyl-6-hydroxyphenyl methylase / 3-demethylubiquinone-9 3-methyltransferase: ACTOB_004343.

Further reactions:
* (1R,6R)-6-Hydroxy-2-succinylcyclohexa-2,4-diene-1-carboxylate => 2-Succinylbenzoate. 2-Succinylbenzoate + H2O <=> (1R,6R)-6-Hydroxy-2-succinylcyclohexa-2,4-diene-1-carboxylate (R04031, EC 4.2.1.113). Catalysed by o-succinylbenzoate synthase: menC (ACTOB_002314).
* Demethylmenaquinol => Menaquinol. Demethylmenaquinol + S-Adenosyl-L-methionine <=> Menaquinol + S-Adenosyl-L-homocysteine (R09736, EC 2.1.1.163). Catalysed by demethylmenaquinone methyltransferase / 2-methoxy-6-polyprenyl-1,4-benzoquinol methylase: ACTOB_000235.
* Phylloquinone => Phylloquinol. Phylloquinone + NADH + H+ <=> Phylloquinol + NAD+ (R03816, EC 1.6.5.2). Catalysed by NAD(P)H dehydrogenase (quinone): wrbA (ACTOB_007368); NAD(P)H dehydrogenase (quinone): ACTOB_001962, ACTOB_002499, ACTOB_004264.
* Menaquinone => Menaquinol. Menaquinone + H+ + NADH <=> Menaquinol + NAD+ (R02964, EC 1.6.5.2). Catalysed by NAD(P)H dehydrogenase (quinone): wrbA; NAD(P)H dehydrogenase (quinone): ACTOB_001962, ACTOB_002499, ACTOB_004264.
* 3-(4-Hydroxyphenyl)pyruvate => Homogentisate. 3-(4-Hydroxyphenyl)pyruvate + Oxygen <=> Homogentisate + CO2 (R02521, EC 1.13.11.27). Catalysed by 4-hydroxyphenylpyruvate dioxygenase: hppD (ACTOB_008361).
* 2-Polyprenyl-6-methoxy-1,4-benzoquinone + S-Adenosyl-L-methionine <=> 2-Polyprenyl-3-methyl-6-methoxy-1,4-benzoquinone + S-Adenosyl-L-homocysteine (R08774). Catalysed by demethylmenaquinone methyltransferase / 2-methoxy-6-polyprenyl-1,4-benzoquinol methylase: ACTOB_000235.

The pathway described above: Ubiquinone and other terpenoid-quinone biosynthesis - Actinoplanes oblitus
KEGG pathway aou00130
Class: Metabolism > Metabolism of cofactors and vitamins

Modules complete in this genome:
* Menaquinone biosynthesis, futalosine pathway (M00930)
